Clusters of the STRING functional association network
Organism: Thermococcus paralvinellae
Each line gives the genes, then the name.

TES1_RS09700, TES1_RS09705, TES1_RS09710, TES1_RS09715, TES1_RS09720 -> Type II secretion system (T2SS), protein F, and Type II/IV secretion system protein
TES1_RS08755, TES1_RS08760, TES1_RS08765, TES1_RS08770, TES1_RS09060, TES1_RS09070, TES1_RS09075 -> Mixed, incl. KaiC domain, and Phosphoesterase, MJ0037
TES1_RS01365, TES1_RS01370, TES1_RS01375, TES1_RS01380, TES1_RS01385 -> Mixed, incl. DHH family, and tRNA-binding domain
TES1_RS01410, TES1_RS01415, TES1_RS01420, TES1_RS01425, dtdA, ftsZ, TES1_RS01470, TES1_RS01890, TES1_RS01895, TES1_RS01900, TES1_RS01905, TES1_RS01910, TES1_RS01930, TES1_RS01935, TES1_RS01940, TES1_RS03550, TES1_RS04040, TES1_RS05390, TES1_RS05395, lysS, TES1_RS05555, TES1_RS05835, pxpA, pxpB, TES1_RS05850, TES1_RS08925, TES1_RS08990, TES1_RS09655, TES1_RS09775, TES1_RS09780, TES1_RS09785, pcp, TES1_RS10010 -> Mixed, incl. Symporter activity, and Cyclophilin-like domain superfamily
TES1_RS01890, TES1_RS01895, TES1_RS01900, TES1_RS01905, TES1_RS01910, TES1_RS01930, TES1_RS01935, TES1_RS01940, TES1_RS03550, TES1_RS04040, TES1_RS05555, TES1_RS05835, pxpA, pxpB, TES1_RS05850, TES1_RS08925, TES1_RS08990, TES1_RS09655, TES1_RS10010 -> Mixed, incl. Symporter activity, and Cyclophilin-like domain superfamily
TES1_RS03550, TES1_RS04040, TES1_RS05555, TES1_RS08925, TES1_RS08990, TES1_RS09655, TES1_RS10010 -> Mixed, incl. Solute:cation symporter activity, and Sodium:neurotransmitter symporter
TES1_RS01890, TES1_RS01895, TES1_RS01900, TES1_RS01905, TES1_RS01910 -> Mixed, incl. Arsenite transport, and Response to extracellular stimulus
TES1_RS01410, TES1_RS01415, TES1_RS01420, TES1_RS01425, dtdA, ftsZ, TES1_RS01470, TES1_RS09775, TES1_RS09780, TES1_RS09785, pcp -> Mixed, incl. Alpha-amino acid catabolic process, and FAD binding
TES1_RS01410, TES1_RS01415, TES1_RS01420, TES1_RS01425, dtdA, ftsZ -> Mixed, incl. Fermentation, and Cell division protein FtsZ
TES1_RS10320, cetZ, TES1_RS10330, TES1_RS10335, TES1_RS10340, TES1_RS10345, TES1_RS10350, TES1_RS11140, TES1_RS10360, TES1_RS10365 -> Mixed, incl. PFTB repeat, and Regulation of cell shape
TES1_RS10345, TES1_RS10350, TES1_RS11140, TES1_RS10360, TES1_RS10365 -> Uncharacterized
TES1_RS00160, TES1_RS01595, TES1_RS01600, TES1_RS01605, TES1_RS03540, TES1_RS03645, TES1_RS03650, TES1_RS03655, TES1_RS04120, TES1_RS04125, TES1_RS04130, TES1_RS04420, TES1_RS04425, TES1_RS04430, TES1_RS10800, TES1_RS04440, TES1_RS04445, TES1_RS04815, TES1_RS04870, TES1_RS05125, TES1_RS05180, TES1_RS06715, TES1_RS06720, TES1_RS10930, TES1_RS06730, TES1_RS06980, TES1_RS07170, TES1_RS07965, TES1_RS07975, TES1_RS08785, TES1_RS09895, TES1_RS09900, TES1_RS09905, TES1_RS09910, TES1_RS09945, TES1_RS09950, TES1_RS09955, TES1_RS09960 -> Mixed, incl. Cation/H+ exchanger, and EamA-like transporter family
TES1_RS03645, TES1_RS03650, TES1_RS03655, TES1_RS04420, TES1_RS04425, TES1_RS04430, TES1_RS10800, TES1_RS04440, TES1_RS04445, TES1_RS05125, TES1_RS06715, TES1_RS06720, TES1_RS10930, TES1_RS06730, TES1_RS07170, TES1_RS09895, TES1_RS09900, TES1_RS09905, TES1_RS09910 -> Mixed, incl. Cation/H+ exchanger, and Protein MJ0683-like
TES1_RS00970, yciH, rnp1, adkA, TES1_RS01105 -> Mixed, incl. AAA domain, and Translation regulation
TES1_RS03645, TES1_RS03650, TES1_RS03655, TES1_RS05125, TES1_RS06715, TES1_RS06720, TES1_RS10930, TES1_RS06730, TES1_RS07170, TES1_RS09895, TES1_RS09900, TES1_RS09905, TES1_RS09910 -> Mixed, incl. Protein MJ0683-like, and CAAX-box protein processing
TES1_RS03645, TES1_RS03650, TES1_RS03655, TES1_RS05125, TES1_RS06715, TES1_RS06720, TES1_RS10930, TES1_RS06730 -> Mixed, incl. Protein MJ0683-like, and CAAX-box protein processing
TES1_RS07170, TES1_RS09895, TES1_RS09900, TES1_RS09905, TES1_RS09910 -> Cation/H+ exchanger, and Diacylglycerol kinase activity
TES1_RS04425, TES1_RS04430, TES1_RS10800, TES1_RS04440, TES1_RS04445 -> Mixed, incl. CBS domain, and Cytochrome complex assembly
TES1_RS00160, TES1_RS01595, TES1_RS01600, TES1_RS01605, TES1_RS03540, TES1_RS04815, TES1_RS04870, TES1_RS05180, TES1_RS06980, TES1_RS07965, TES1_RS07975, TES1_RS08785, TES1_RS09945, TES1_RS09950, TES1_RS09955, TES1_RS09960 -> Mixed, incl. EamA-like transporter family, and Cation/H+ exchanger
TES1_RS04815, TES1_RS04870, TES1_RS05180, TES1_RS07965, TES1_RS07975 -> EamA-like transporter family, and 3-5 DNA helicase activity
TES1_RS00160, TES1_RS01595, TES1_RS01600, TES1_RS01605, TES1_RS03540, TES1_RS06980, TES1_RS08785 -> Mixed, incl. EamA-like transporter family, and OsmC/Ohr family
TES1_RS00165, TES1_RS00170, yjjX, TES1_RS00180, TES1_RS00185, TES1_RS10895, TES1_RS00370, cdr, TES1_RS01780, TES1_RS01785, TES1_RS01790, TES1_RS01800, TES1_RS01805, TES1_RS01815, TES1_RS02080, TES1_RS02695, TES1_RS02700, folP, TES1_RS03215, TES1_RS03220, TES1_RS03225, TES1_RS03230, TES1_RS04080, TES1_RS04820, TES1_RS04825, TES1_RS04830, TES1_RS04835, TES1_RS04840, TES1_RS05680, TES1_RS05685, TES1_RS05695, TES1_RS05725, TES1_RS05735, mptE, TES1_RS07235, TES1_RS08095, TES1_RS08100 -> Mixed, incl. Pteridine-containing compound metabolic process, and Nitrogen fixation
TES1_RS10895, TES1_RS00370, cdr, TES1_RS01780, TES1_RS01785, TES1_RS01790, TES1_RS01800, TES1_RS01805, TES1_RS01815, TES1_RS02080, TES1_RS02695, TES1_RS02700, folP, TES1_RS03215, TES1_RS03220, TES1_RS03225, TES1_RS03230, TES1_RS04080, TES1_RS04820, TES1_RS04825, TES1_RS04830, TES1_RS04835, TES1_RS04840, TES1_RS05680, TES1_RS05685, TES1_RS05695, TES1_RS05725, TES1_RS05735, mptE, TES1_RS07235, TES1_RS08095, TES1_RS08100 -> Mixed, incl. Pteridine-containing compound metabolic process, and Nitrogen fixation
TES1_RS01780, TES1_RS01785, TES1_RS01790, TES1_RS01800, TES1_RS01805, TES1_RS01815, TES1_RS02080, folP, TES1_RS04080, TES1_RS05680, TES1_RS05685, TES1_RS05695, TES1_RS05725, TES1_RS05735, mptE, TES1_RS07235, TES1_RS08095, TES1_RS08100 -> Mixed, incl. Nitrogen fixation, and Pteridine-containing compound biosynthetic process
TES1_RS02080, folP, TES1_RS04080, TES1_RS05680, TES1_RS05685, TES1_RS05695, TES1_RS05725, TES1_RS05735, mptE, TES1_RS07235 -> Nitrogen fixation, and Pteridine-containing compound biosynthetic process
TES1_RS05680, TES1_RS05685, TES1_RS05725, TES1_RS05735, TES1_RS07235 -> MTH1175 domain, and Anion-transporting ATPase
TES1_RS01780, TES1_RS01785, TES1_RS01790, TES1_RS01800, TES1_RS01805, TES1_RS01815 -> Mixed, incl. Sugar transporter, conserved site, and Putative zinc- or iron-chelating domain
TES1_RS10895, TES1_RS00370, cdr, TES1_RS02695, TES1_RS02700, TES1_RS03215, TES1_RS03220, TES1_RS03225, TES1_RS03230, TES1_RS04820, TES1_RS04825, TES1_RS04830, TES1_RS04835, TES1_RS04840 -> Mixed, incl. Membrane protein of 12 TMs, and Pteridine-containing compound metabolic process
TES1_RS02695, TES1_RS02700, TES1_RS03230, TES1_RS04820, TES1_RS04825, TES1_RS04830, TES1_RS04835, TES1_RS04840 -> Mixed, incl. Pteridine-containing compound metabolic process, and Oxidized base lesion DNA N-glycosylase activity
TES1_RS00365, nep1, TES1_RS00755, rtcA, truB, rrp4, rrp41, rrp42, TES1_RS01340, TES1_RS01885, nop10, tgtA, TES1_RS03475, TES1_RS03530, TES1_RS04090, rps8e, csl4, TES1_RS05660, TES1_RS06570, TES1_RS06975, TES1_RS07950, TES1_RS08545, TES1_RS08955, tmcA, TES1_RS10270 -> Mixed, incl. Nuclear lumen, and RNA degradation
TES1_RS00165, TES1_RS00170, yjjX, TES1_RS00180, TES1_RS00185 -> Mixed, incl. Hydrocarbon metabolic process, and Inosine triphosphate pyrophosphatase-like
TES1_RS03105, TES1_RS03110, TES1_RS03125, TES1_RS06285, TES1_RS06290, sfsA, TES1_RS06390, xerA, TES1_RS06865, TES1_RS06870, TES1_RS06875, TES1_RS06880, cgi121, TES1_RS06890, ftsZ-2, TES1_RS06900, TES1_RS06905 -> Mostly uncharacterized, incl. Cell division, and ParB/Sulfiredoxin
TES1_RS03105, TES1_RS03110, TES1_RS03125, TES1_RS06865, TES1_RS06870, TES1_RS06875, TES1_RS06880, cgi121, TES1_RS06890, ftsZ-2, TES1_RS06900, TES1_RS06905 -> Mixed, incl. Cell division, and ParB/Sulfiredoxin
TES1_RS06865, TES1_RS06870, TES1_RS06875, TES1_RS06880, cgi121 -> Mixed, incl. Calcium ion transport, and EKC/KEOPS complex
TES1_RS00365, nep1, TES1_RS00755, rtcA, rrp4, rrp41, rrp42, TES1_RS01340, TES1_RS03475, TES1_RS04090, rps8e, csl4, TES1_RS06570, TES1_RS06975, TES1_RS08545, TES1_RS08955, tmcA, TES1_RS10270 -> Mixed, incl. Preribosome, and RNA degradation
TES1_RS06285, TES1_RS06290, sfsA, TES1_RS06390, xerA -> Mixed, incl. Peptidase M42, domain 2, and Pfam phage integrase family
TES1_RS00690, TES1_RS00695, TES1_RS00700, TES1_RS00705, TES1_RS00710, TES1_RS00715, TES1_RS00720, TES1_RS02095, TES1_RS04035, TES1_RS05065, TES1_RS05070, cobT, cobQ, TES1_RS05100, cobS, cobZ, TES1_RS05115, TES1_RS05120, TES1_RS05130, TES1_RS05135, cobD, TES1_RS05150, TES1_0982, TES1_RS07430, TES1_RS07440, TES1_RS07445, TES1_RS07450, TES1_RS07455, TES1_RS10745, TES1_RS08035, cobO, TES1_RS09170, TES1_RS09185, TES1_RS09190, udg, TES1_RS10020, tes, TES1_RS10030, TES1_RS10035, TES1_RS10040 -> Mixed, incl. Cobalamin metabolic process, and ABC transporters
TES1_RS00690, TES1_RS00695, TES1_RS00700, TES1_RS00705, TES1_RS00710, TES1_RS00715, TES1_RS00720, TES1_RS02095, TES1_RS04035, TES1_RS05065, cobT, cobQ, TES1_RS05100, cobS, cobZ, TES1_RS05115, TES1_RS05120, TES1_RS05130, TES1_RS05135, cobD, TES1_RS05150, TES1_0982, TES1_RS08035, cobO, TES1_RS09170, TES1_RS09185, TES1_RS09190, udg, TES1_RS10020, tes, TES1_RS10030, TES1_RS10035, TES1_RS10040 -> Mixed, incl. Cobalamin metabolic process, and ABC transporters
TES1_RS00690, TES1_RS00695, TES1_RS00700, TES1_RS00705, TES1_RS00710, TES1_RS00715, TES1_RS00720, TES1_RS02095, TES1_RS04035, TES1_RS05065, cobT, cobQ, TES1_RS05100, cobS, cobZ, TES1_RS05115, TES1_RS05120, TES1_RS05130, TES1_RS05135, cobD, TES1_RS05150, TES1_0982, TES1_RS08035, cobO, TES1_RS09170, TES1_RS09185, TES1_RS09190, udg -> Mixed, incl. Cobalamin metabolic process, and ABC transporters
nep1, rtcA, TES1_RS03475, TES1_RS06975, tmcA -> Small-subunit processome, and Acyltransferase
